Protein sumoylation in Calocera cornea HHB12733

Class: Protein modification. Proteins placed by automatic annotation (unreviewed entries).

Other members. Genes: CALCODRAFT_441691 (A0A165D9I0), CALCODRAFT_471661 (A0A165F160), CALCODRAFT_480556 (A0A165IJS4)
